Oxidative phosphorylation in Xenopus laevis

Class: Energy metabolism. Proteins placed by automatic annotation (unreviewed entries).

Member: cytochrome-c oxidase (EC 7.1.1.9). Genes: COI (D6R484)
  4 Fe(II)-[cytochrome c] + O2 + 8 H(+)(in) = 4 Fe(III)-[cytochrome c] + 2 H2O + 4 H(+)(out) [RHEA:11436]
Other members. Genes: cox6a2.L (A2BD63), cox6a1.L (Q4FZP3), cox7c.S (Q4FZP5), cox7c.L (Q66KN3), MGC85216 (Q66L34), cox7b.L (Q6AX18), cox4i2.S (Q6DJG5), cox4i1.S (Q6GN62), cox5a.S (Q6IP26), cox6c.S (Q6NTP3), cox4i2.L (Q6PH92), cox7b.S (A0A1L8F2E7), LOC108720086 (A0A1L8FS97), LOC108719104 (A0A1L8FXP6), cox6c.L (A0A1L8FZN4), cox5a.L (A0A1L8GTA1), cox6a1.S (A0A1L8HQ72)
